CIRBP
Organism: Canis lupus familiaris

Receptors in cell-cell communication lists:
LY96: listed by ConnectomeDB2025; inferred from the human pair; PMID 24097189
TLR4: listed by ConnectomeDB2025; inferred from the human pair; PMID 24097189
TREM1: listed by ConnectomeDB2025; inferred from the human pair; PMID 32027618, 32506691